Lanosterol biosynthesis in Oryza glaberrima

Class: Terpene metabolism. Proteins placed by automatic annotation (unreviewed entries).

Sub-pathway: lanosterol from farnesyl diphosphate
Step 1 of 3: squalene synthase (EC 2.5.1.21). Genes: LOC127766854 (I1PGH0), LOC127780027 (I1Q8V6)
  2 (2E,6E)-farnesyl diphosphate + NADPH + H(+) = squalene + 2 diphosphate + NADP(+) [RHEA:32295]
  2 (2E,6E)-farnesyl diphosphate + NADH + H(+) = squalene + 2 diphosphate + NAD(+) [RHEA:32299]
Step 2 of 3: squalene monooxygenase (EC 1.14.14.17). Genes: ORGLA03G0089800 (I1P952)
  squalene + reduced [NADPH--hemoprotein reductase] + O2 = (S)-2,3-epoxysqualene + oxidized [NADPH--hemoprotein reductase] + H2O + H(+) [RHEA:25282]

Not placed at a step:
Other members. Genes: ORGLA03G0089900 (I1P953)
